Ectoine biosynthesis in Paenibacillus xerothermodurans

Class: Amine and polyamine biosynthesis. Proteins placed by automatic annotation (unreviewed entries).

Sub-pathway: L-ectoine from L-aspartate 4-semialdehyde
Step 1 of 3: diaminobutyrate--2-oxoglutarate transaminase (EC 2.6.1.76). Genes: ectB (CBW46_016985, A0A2W1N920)
  L-2,4-diaminobutanoate + 2-oxoglutarate = L-aspartate 4-semialdehyde + L-glutamate [RHEA:11160]
Step 2 of 3: diaminobutyrate acetyltransferase (EC 2.3.1.178). Genes: ectA (CBW46_016980, A0A2W1N7S2)
  L-2,4-diaminobutanoate + acetyl-CoA = (2S)-4-acetamido-2-aminobutanoate + CoA + H(+) [RHEA:16901]
Step 3 of 3: ectoine synthase (EC 4.2.1.108). Genes: ectC (CBW46_016990, A0A2W1NVC6)
  (2S)-4-acetamido-2-aminobutanoate = L-ectoine + H2O [RHEA:17281]
